# Nucleotide metabolism > purines > ribonucleotide (RN) anabolism > aminoimidazole RN synthase

Organism: Chondrus crispus
Source: MapMan bin assignment (Mercator4 X4, Ensembl Plants 39)

Genes assigned to this bin (1):
- CHC_T00008410001 (phosphoribosylformylglycinamidine cyclo-ligase (phosphoribosyl-aminoimidazole synthetase) (AIR synthase))

Identifier: 6.1.1.5
Parent bin: Nucleotide metabolism > purines > ribonucleotide (RN) anabolism
